Various types of N-glycan biosynthesis - Leishmania mexicana
KEGG pathway lmi00513
Organism: Leishmania mexicana (Eukaryotes > Protists > Euglenozoa > Kinetoplasts)
Genes are placed on KEGG's reference pathway by orthology. The organism may not use every step.
Only part of this genome's gene assignments is listed here.
Class: Metabolism > Glycan biosynthesis and metabolism

Reactions:
- (Glc)3 (GlcNAc)2 (Man)9 (PP-Dol)1 + Protein asparagine => Dolichyl diphosphate + (Glc)3 (GlcNAc)2 (Man)9 (Asn)1. Protein asparagine + G00008 <=> Dolichyl diphosphate + G00009 (R05976, EC 2.4.99.18). Catalysed by dolichyl-diphosphooligosaccharide---protein glycosyltransferase: LMXM_34_1130, LMXM_34_1140, LMXM_34_1150, LMXM_34_1160.
- UDP-N-acetyl-D-glucosamine + N-Acetyl-D-glucosaminyldiphosphodolichol <=> UDP + N,N'-Chitobiosyldiphosphodolichol (R05970, EC 2.4.1.141). Catalysed by beta-1,4-N-acetylglucosaminyltransferase: LMXM_29_0530.
- GDP-D-mannose + N,N'-Chitobiosyldiphosphodolichol <=> GDP + G00003 (R05972, EC 2.4.1.142). Catalysed by beta-1,4-mannosyltransferase: LMXM_18_0900.
- GDP-D-mannose + G00003 <=> GDP + G00004 (R05973, EC 2.4.1.132). Catalysed by alpha-1,3/alpha-1,6-mannosyltransferase: LMXM_33_2420.
- G00005 + GDP-D-mannose <=> G10526 + GDP (R06127, EC 2.4.1.131). Catalysed by alpha-1,2-mannosyltransferase: LMXM_34_5250.
- G10526 + GDP-D-mannose <=> G00006 + GDP (R06128, EC 2.4.1.131). Catalysed by alpha-1,2-mannosyltransferase: LMXM_34_5250.
- GDP-D-mannose + G00004 <=> GDP + G00005 (R06238, EC 2.4.1.257). Catalysed by alpha-1,3/alpha-1,6-mannosyltransferase: LMXM_33_2420.
- Dolichyl phosphate D-mannose + G00006 <=> Dolichyl phosphate + G10595 (R06258, EC 2.4.1.258). Catalysed by alpha-1,3-mannosyltransferase: LMXM_36_2040.
- Dolichyl phosphate D-mannose + G10597 <=> Dolichyl phosphate + G00007 (R06261, EC 2.4.1.261). Catalysed by alpha-1,2-mannosyltransferase: LMXM_12_0160.
